Organism: Helianthus annuus
Source: SunflowerCyc enzyme list, placed on PMN pathways by enzyme name (computationally predicted pathway/genome database)

Reaction steps:
1. dioxygen + H2O + putrescine => ammonium + hydrogen peroxide + 4-aminobutanal (EC 1.4.3.10)
   enzyme: putrescine oxidase, encoded by HanXRQChr11g0336571, HanXRQChr11g0336581
2. 4-aminobutanal <=> 1-pyrroline + H2O (EC 2.6.1.82; spontaneous)
3. 4-aminobutanal + NAD+ + H2O => 4-aminobutanoate + NADH + 2 H+ (EC 1.2.1.19)
   no enzyme is linked to this step in the database
   follows step 1

Genes (2): HanXRQChr11g0336571, HanXRQChr11g0336581

This is the pathway putrescine degradation IV

Identifier: PWY-2
Pathway class: Putrescine Degradation
Evidence in the reference record: experimental
References: PMID 9681017

Summary (from the reference record of this pathway):
General Backround Polyamines (the most common of which are putrescine, spermidine and spermine), a group of positively charged small molecules present in virtually in all living organisms, have been implicated in many biological processes, including binding to nucleic acids, stabilizing membranes, and stimulating several enzymes [PMID 3157043, 4873311, 1409623, 2185470]. Although polyamines are clearly necessary for optimal cell growth, a surplus of polyamines can cause inhibition of growth and protein synthesis [PMID 8223591], and thus a balance is desired between the production and breakdown of polyamines About This Pathway The unique feature of this pathway is the enzyme catalyzing the first step, a H2O2-generating copper-containing amine oxidase that acts upon putrescine.
